Organism: Quercus lobata
Source: MapMan bin assignment (PLAZA 5.0)

Genes assigned to this bin (1):
- LHCB5 (light harvesting complex of photosystem II 5)

MapMan bin: Photosynthesis > photophosphorylation > photosystem II > LHC-II complex > component LHCb5
Identifier: 1.1.1.1.3
Parent bin: Photosynthesis > photophosphorylation > photosystem II > LHC-II complex
